EMBL GEMs Idiomarina loihiensis L2TR: Threonine and Lysine Metabolism
Organism: Idiomarina loihiensis L2TR
11 reactions and 13 genes.
The model file names no subsystems; reactions are grouped by the subsystem or pathway that their identifiers have in BiGG, VMH, KEGG or MetaCyc, so a group may be only a fragment of its pathway.

- L-Aspartate + ATP <-> 4-Phospho-L-aspartate + ADP in the cytosol. Aspartate kinase (EC 2.7.2.4), encoded by lysC or IL_RS12645.
- L-Aspartate 4-semialdehyde + Nicotinamide adenine dinucleotide phosphate + Phosphate <-> 4-Phospho-L-aspartate + H+ + Nicotinamide adenine dinucleotide phosphate - reduced in the cytosol. Aspartate-semialdehyde dehydrogenase (EC 1.2.1.11), encoded by IL_RS05225.
- L-Allo-threonine + Nicotinamide adenine dinucleotide phosphate <-> L-2-Amino-3-oxobutanoate + H+ + Nicotinamide adenine dinucleotide phosphate - reduced in the cytosol. L-allo-threonine dehydrogenase (EC 1.1.1.381), encoded by IL_RS03520 or IL_RS07610.
- L-Homoserine + Nicotinamide adenine dinucleotide phosphate <-> L-Aspartate 4-semialdehyde + H+ + Nicotinamide adenine dinucleotide phosphate - reduced in the cytosol. Homoserine dehydrogenase (NADPH) (EC 1.1.1.3), encoded by IL_RS12645.
- L-Aspartate 4-semialdehyde + Pyruvate -> 2,3-Dihydrodipicolinate + H+ + 2 H2O in the cytosol. Dihydrodipicolinate synthase, encoded by dapA.
- 2,3-Dihydrodipicolinate + H+ + Nicotinamide adenine dinucleotide phosphate - reduced -> Nicotinamide adenine dinucleotide phosphate + 2,3,4,5-Tetrahydrodipicolinate in the cytosol. Dihydrodipicolinate reductase (NADPH) (EC 1.3.1.26), encoded by dapB.
- H2O + Succinyl-CoA + 2,3,4,5-Tetrahydrodipicolinate -> Coenzyme A + N-Succinyl-2-L-amino-6-oxoheptanedioate in the cytosol. Tetrahydrodipicolinate succinylase (EC 2.3.1.117), encoded by IL_RS02800 or dapD.
- 2-Oxoglutarate + N-Succinyl-LL-2,6-diaminoheptanedioate <-> L-Glutamate + N-Succinyl-2-L-amino-6-oxoheptanedioate in the cytosol. Succinyldiaminopimelate transaminase (EC 2.6.1.17), encoded by IL_RS11915.
- H2O + N-Succinyl-LL-2,6-diaminoheptanedioate -> LL-2,6-Diaminoheptanedioate + Succinate in the cytosol. Succinyl-diaminopimelate desuccinylase (EC 3.5.1.18), encoded by dapE.
- LL-2,6-Diaminoheptanedioate <-> Meso-2,6-Diaminoheptanedioate in the cytosol. Diaminopimelate epimerase (EC 5.1.1.7), encoded by dapF.
- Meso-2,6-Diaminoheptanedioate + H+ -> CO2 + L-Lysine in the cytosol. Diaminopimelate decarboxylase (EC 4.1.1.20), encoded by lysA.